# Glycerophospholipid metabolism - Vulgatibacter incomptus
KEGG pathway vin00564
Organism: Vulgatibacter incomptus (Prokaryotes > Bacteria > Myxococcota > Vulgatibacter)
Genes are placed on KEGG's reference pathway by orthology. The organism may not use every step.
Class: Metabolism > Lipid metabolism

[Phosphatidylethanolamine (PE) biosynthesis, PA => PS => PE (module M00093, complete in this genome)]
1. Phosphatidate => CDP-diacylglycerol. CTP + Phosphatidate <=> Diphosphate + CDP-diacylglycerol (R01799, EC 2.7.7.41). Catalysed by phosphatidate cytidylyltransferase: AKJ08_1750.
2. CDP-diacylglycerol => Phosphatidylserine. CDP-diacylglycerol + L-Serine <=> CMP + Phosphatidylserine (R01800, EC 2.7.8.8). Catalysed by CDP-diacylglycerol---serine O-phosphatidyltransferase: AKJ08_2106, AKJ08_2183.
3. Phosphatidylserine => Phosphatidylethanolamine. Phosphatidylserine <=> Phosphatidylethanolamine + CO2 (R02055, EC 4.1.1.65). Catalysed by phosphatidylserine decarboxylase: AKJ08_1930.

[Further reactions]
* sn-Glycero-3-phosphocholine => sn-Glycerol 3-phosphate + Choline. sn-Glycero-3-phosphocholine + H2O <=> Choline + sn-Glycerol 3-phosphate (R01030, EC 3.1.4.46). Catalysed by glycerophosphoryl diester phosphodiesterase: AKJ08_0576, AKJ08_0593, AKJ08_2861.
* sn-Glycerol 3-phosphate <=> Glycerone phosphate. sn-Glycerol 3-phosphate + NAD+ <=> Glycerone phosphate + NADH + H+ (R00842, EC 1.1.1.94). Catalysed by glycerol-3-phosphate dehydrogenase (NAD(P)+): AKJ08_2668.
* 1-Acyl-sn-glycerol 3-phosphate => Phosphatidate. Phosphatidate + CoA <=> 1-Acyl-sn-glycerol 3-phosphate + Acyl-CoA (R02241, EC 2.3.1.51). Catalysed by 1-acyl-sn-glycerol-3-phosphate acyltransferase: AKJ08_0182, AKJ08_2231, AKJ08_3615.
* sn-Glycerol 3-phosphate <=> Glycerone phosphate. sn-Glycerol 3-phosphate + NADP+ <=> Glycerone phosphate + NADPH + H+ (R00844, EC 1.1.1.94). Catalysed by glycerol-3-phosphate dehydrogenase (NAD(P)+): AKJ08_2668.
* sn-Glycerol 3-phosphate <=> Glycerone phosphate. sn-Glycerol 3-phosphate + FAD <=> Glycerone phosphate + FADH2 (R00848, EC 1.1.5.3). Catalysed by glycerol-3-phosphate dehydrogenase: AKJ08_0291; glycerol-3-phosphate dehydrogenase subunit B: AKJ08_0292.
* sn-Glycerol 3-phosphate => 1-Acyl-sn-glycerol 3-phosphate. sn-Glycerol 3-phosphate + Acyl-CoA <=> 1-Acyl-sn-glycerol 3-phosphate + CoA (R00851, EC 2.3.1.15). Catalysed by glycerol-3-phosphate O-acyltransferase: AKJ08_0313.
* sn-Glycero-3-phosphoethanolamine => Ethanolamine + sn-Glycerol 3-phosphate. sn-Glycero-3-phosphoethanolamine + H2O <=> Ethanolamine + sn-Glycerol 3-phosphate (R01470, EC 3.1.4.46). Catalysed by glycerophosphoryl diester phosphodiesterase: AKJ08_0576, AKJ08_0593, AKJ08_2861.
* CDP-diacylglycerol => Phosphatidylglycerophosphate. CDP-diacylglycerol + sn-Glycerol 3-phosphate <=> CMP + Phosphatidylglycerophosphate (R01801, EC 2.7.8.5). Catalysed by CDP-diacylglycerol---glycerol-3-phosphate 3-phosphatidyltransferase: AKJ08_1394.
* Phosphatidylglycerophosphate => Phosphatidylglycerol. Phosphatidylglycerophosphate + H2O <=> Phosphatidylglycerol + Orthophosphate (R02029, EC 3.1.3.27). Catalysed by phosphatidylglycerophosphatase A: AKJ08_2184.
* CDP-diacylglycerol + Phosphatidylglycerol => Cardiolipin. Phosphatidylglycerol + CDP-diacylglycerol <=> Cardiolipin + CMP (R02030, EC 2.7.8.41). Catalysed by cardiolipin synthase (CMP-forming): AKJ08_0915.
* Phosphatidylglycerol => Cardiolipin. 2 Phosphatidylglycerol <=> Cardiolipin + Glycerol (R07390, EC 2.7.8.-). Catalysed by cardiolipin synthase A/B: AKJ08_1412.

[Modules complete in this genome]
* Phosphatidylethanolamine (PE) biosynthesis, PA => PS => PE (M00093)
